AMP biosynthesis via de novo pathway in Planococcus plakortidis

Class: Purine metabolism. Proteins placed by automatic annotation (unreviewed entries).

Sub-pathway: AMP from IMP
Step 1 of 2: adenylosuccinate synthase (EC 6.3.4.4). Genes: purA (BBI15_11545, A0A1C7EBJ8)
  IMP + L-aspartate + GTP = N(6)-(1,2-dicarboxyethyl)-AMP + GDP + phosphate + 2 H(+) [RHEA:15753]
Step 2 of 2: adenylosuccinate lyase (EC 4.3.2.2). Genes: BBI15_00295 (A0A1C7E4A3)
  (2S)-2-[5-amino-1-(5-phospho-beta-D-ribosyl)imidazole-4-carboxamido]succinate = 5-amino-1-(5-phospho-beta-D-ribosyl)imidazole-4-carboxamide + fumarate [RHEA:23920]
  N(6)-(1,2-dicarboxyethyl)-AMP = fumarate + AMP [RHEA:16853]
